One subsystem of EMBL GEMs Desulfitobacterium dichloroeliminans LMG P 21439, a genome-scale metabolic model of Desulfitobacterium dichloroeliminans LMG P 21439: 6 reactions and 1 gene.
The model file names no subsystems; reactions are grouped by the subsystem or pathway that their identifiers have in BiGG, VMH, KEGG or MetaCyc, so a group may be only a fragment of its pathway.

reaction | equation | compartment | EC | gene rule | PMID
Dehydroshikimate dehydratase | 3-Dehydroshikimate -> H2O + 3,4-Dihydroxybenzoate | cytosol | 4.2.1.118 | - | -
Protocatechuate 3 4 dioxygenase | O2 + 3,4-Dihydroxybenzoate -> 2 H+ + Cis,cis-Butadiene-1,2,4-tricarboxylate | cytosol | 1.13.11.3 | - | -
MUCCY kt | H+ + Cis,cis-Butadiene-1,2,4-tricarboxylate -> 4-Carboxymuconolactone | cytosol | 5.5.1.2 | - | -
4CMLCL kt | H+ + 4-Carboxymuconolactone -> CO2 + 5-Oxo-4,5-dihydrofuran-2-acetate | cytosol | 4.1.1.44 | - | -
3-oxoadipate enol-lactone hydrolase | H2O + 5-Oxo-4,5-dihydrofuran-2-acetate -> H+ + 3-Oxoadipate | cytosol | 3.1.1.24 | WP_015263830.1 | -
3-oxoadipate CoA-transferase | Succinyl-CoA + 3-Oxoadipate -> 3-Oxoadipyl-CoA + Succinate | cytosol | 2.8.3.6 | - | -

Subsystem: Aromatic Compounds Degradation, B Ketoadipate pathway